Organism: Zosterops borbonicus. Proteins placed by automatic annotation (unreviewed entries).

Member: heparosan-N-sulfate-glucuronate 5-epimerase (EC 5.1.3.17). Genes: HGM15179_016555 (A0A8K1G2D0)
  [heparosan-N-sulfate](n) = [heparan-N-sulfate](n) [RHEA:20197]
Member: [heparan sulfate]-glucosamine N-sulfotransferase (EC 2.8.2.8). Genes: HGM15179_004953 (A0A8K1GMX1)
  alpha-D-glucosaminyl-[heparan sulfate](n) + 3'-phosphoadenylyl sulfate = N-sulfo-alpha-D-glucosaminyl-[heparan sulfate](n) + adenosine 3',5'-bisphosphate + 2 H(+) [RHEA:21980]
Other members. Genes: HGM15179_008412 (A0A8K1GGW8), HGM15179_006918 (A0A8K1LNJ9)

Pathway: heparin biosynthesis (glycan metabolism) in Zosterops borbonicus.
